Riboflavin metabolism - Cedecea neteri SSMD04
KEGG pathway cnt00740
Organism: Cedecea neteri SSMD04 (Prokaryotes > Bacteria > Enterobacteria > Cedecea)
Projected from a reference pathway through KEGG orthologs, so not all of it need apply to this organism.
Class: Metabolism > Metabolism of cofactors and vitamins

## Riboflavin biosynthesis, plants and bacteria, GTP => riboflavin/FMN/FAD (module M00125, complete in this genome)
1) GTP => 2,5-Diamino-6-(5-phospho-D-ribosylamino)pyrimidin-4(3H)-one. GTP + 4 H2O <=> Formate + 2,5-Diamino-6-(5-phospho-D-ribosylamino)pyrimidin-4(3H)-one + 2 Orthophosphate (R00425, EC 3.5.4.25). Catalysed by GTP cyclohydrolase II: ribA (JT31_00140).
2) 2,5-Diamino-6-(5-phospho-D-ribosylamino)pyrimidin-4(3H)-one => 5-Amino-6-(5'-phosphoribosylamino)uracil. 2,5-Diamino-6-(5-phospho-D-ribosylamino)pyrimidin-4(3H)-one + H2O <=> 5-Amino-6-(5'-phosphoribosylamino)uracil + Ammonia (R03459, EC 3.5.4.26). Catalysed by diaminohydroxyphosphoribosylaminopyrimidine deaminase / 5-amino-6-(5-phosphoribosylamino)uracil reductase: ribD (JT31_07560).
3) 5-Amino-6-(5'-phosphoribosylamino)uracil => 5-Amino-6-(5'-phospho-D-ribitylamino)uracil. 5-Amino-6-(5'-phospho-D-ribitylamino)uracil + NADP+ <=> 5-Amino-6-(5'-phosphoribosylamino)uracil + NADPH + H+ (R03458, EC 1.1.1.193). Catalysed by diaminohydroxyphosphoribosylaminopyrimidine deaminase / 5-amino-6-(5-phosphoribosylamino)uracil reductase: ribD.
4) 5-Amino-6-(5'-phospho-D-ribitylamino)uracil => 5-Amino-6-(1-D-ribitylamino)uracil. 5-Amino-6-(5'-phospho-D-ribitylamino)uracil + H2O <=> 5-Amino-6-(1-D-ribitylamino)uracil + Orthophosphate (R07280, EC 3.1.3.104). Catalysed by FMN hydrolase / 5-amino-6-(5-phospho-D-ribitylamino)uracil phosphatase: JT31_05495; FMN hydrolase / 5-amino-6-(5-phospho-D-ribitylamino)uracil phosphatase: JT31_11565.
5) New starting compound: D-Ribulose 5-phosphate => L-3,4-Dihydroxybutan-2-one 4-phosphate. D-Ribulose 5-phosphate <=> L-3,4-Dihydroxybutan-2-one 4-phosphate + Formate (R07281, EC 4.1.99.12). Catalysed by 3,4-dihydroxy 2-butanone 4-phosphate synthase: ribB (JT31_15470).
6) 5-Amino-6-(1-D-ribitylamino)uracil + L-3,4-Dihydroxybutan-2-one 4-phosphate => 6,7-Dimethyl-8-(D-ribityl)lumazine. 5-Amino-6-(1-D-ribitylamino)uracil + L-3,4-Dihydroxybutan-2-one 4-phosphate <=> 6,7-Dimethyl-8-(D-ribityl)lumazine + 2 H2O + Orthophosphate (R04457, EC 2.5.1.78). Catalysed by 6,7-dimethyl-8-ribityllumazine synthase: ribH (JT31_07555).
7) 6,7-Dimethyl-8-(D-ribityl)lumazine => Riboflavin. 2 6,7-Dimethyl-8-(D-ribityl)lumazine <=> Riboflavin + 5-Amino-6-(1-D-ribitylamino)uracil (R00066, EC 2.5.1.9). Catalysed by riboflavin synthase: JT31_03355.
8) Riboflavin => FMN. ATP + Riboflavin <=> ADP + FMN (R00549, EC 2.7.1.26). Catalysed by riboflavin kinase / FMN adenylyltransferase: JT31_09065.
9) FMN => FAD. ATP + FMN <=> Diphosphate + FAD (R00161, EC 2.7.7.2). Catalysed by riboflavin kinase / FMN adenylyltransferase: JT31_09065.

## Further reactions
  FMN => Riboflavin. FMN + H2O <=> Riboflavin + Orthophosphate (R00548, EC 3.1.3.102, 3.1.3.2). Catalysed by acid phosphatase (class B): aphA (JT31_10980); acid phosphatase (class A): JT31_03800; FMN hydrolase / 5-amino-6-(5-phospho-D-ribitylamino)uracil phosphatase: JT31_05495; FMN hydrolase / 5-amino-6-(5-phospho-D-ribitylamino)uracil phosphatase: JT31_11565.
  Riboflavin => Reduced riboflavin. Reduced riboflavin + NADP+ <=> Riboflavin + NADPH + H+ (R05707, EC 1.5.1.41). Catalysed by NAD(P)H-flavin reductase: fre (JT31_11430).
  FMN => Reduced FMN. Reduced FMN + NAD+ <=> FMN + NADH + H+ (R05705, EC 1.5.1.41). Catalysed by NAD(P)H-flavin reductase: fre.
  Dimethylallyl phosphate + Reduced FMN => Prenylated FMNH2. Dimethylallyl phosphate + Reduced FMN <=> Prenylated FMNH2 + Orthophosphate (R11225, EC 2.5.1.129). Catalysed by flavin prenyltransferase: JT31_19310.
  FMN => Reduced FMN. Reduced FMN + NADP+ <=> FMN + NADPH + H+ (R05706, EC 1.5.1.38). Catalysed by FMN reductase: JT31_05040.
  Riboflavin => Reduced riboflavin. Reduced riboflavin + NAD+ <=> Riboflavin + NADH + H+ (R09750, EC 1.5.1.41). Catalysed by NAD(P)H-flavin reductase: fre.
  Dimethylallyl diphosphate => Dimethylallyl phosphate. Dimethylallyl diphosphate + H2O <=> Dimethylallyl phosphate + Orthophosphate (R12896, EC 3.6.1.-). Catalysed by ADP-ribose diphosphatase: nudF (JT31_15495); phosphatase NudJ: JT31_04040.
  Prenol => Dimethylallyl phosphate. Prenol + ATP <=> Dimethylallyl phosphate + ADP (R12897, EC 2.7.1.-). Catalysed by hydroxyethylthiazole kinase: JT31_20220.

## Modules complete in this genome
  Riboflavin biosynthesis, plants and bacteria, GTP => riboflavin/FMN/FAD (M00125)
